Protein neddylation in Phalacrocorax carbo

Class: Protein modification. Proteins placed by automatic annotation (unreviewed entries).

Other members. Genes: N336_03047 (A0A093R4F4)
